L-arginine biosynthesis in Sphingopyxis fribergensis

Class: Amino-acid biosynthesis. Proteins placed by automatic annotation (unreviewed entries).

Sub-pathway: N(2)-acetyl-L-ornithine from L-glutamate
Step 1 of 4: amino-acid N-acetyltransferase (EC 2.3.1.1); glutamate N-acetyltransferase (EC 2.3.1.35). Genes: argJ (SKP52_17930, A0A0A7PK16)
  L-glutamate + acetyl-CoA = N-acetyl-L-glutamate + CoA + H(+) [RHEA:24292]
  N(2)-acetyl-L-ornithine + L-glutamate = N-acetyl-L-glutamate + L-ornithine [RHEA:15349]
Step 2 of 4: acetylglutamate kinase (EC 2.7.2.8). Genes: argB (SKP52_19280, A0A0A7PL81)
  N-acetyl-L-glutamate + ATP = N-acetyl-L-glutamyl 5-phosphate + ADP [RHEA:14629]
Step 3 of 4: N-acetyl-gamma-glutamyl-phosphate reductase (EC 1.2.1.38). Genes: argC (SKP52_05235, A0A0A7PDD1)
  N-acetyl-L-glutamate 5-semialdehyde + phosphate + NADP(+) = N-acetyl-L-glutamyl 5-phosphate + NADPH + H(+) [RHEA:21588]
Step 4 of 4: acetylornithine transaminase (EC 2.6.1.11). Genes: argD1 (SKP52_07710, A0A0A7PKI4)
  N(2)-acetyl-L-ornithine + 2-oxoglutarate = N-acetyl-L-glutamate 5-semialdehyde + L-glutamate [RHEA:18049]

Sub-pathway: carbamoyl phosphate from bicarbonate
Step 1 of 1: carbamoyl-phosphate synthase (glutamine-hydrolyzing) (EC 6.3.5.5). Genes: carA (SKP52_15525, A0A0A7PJ20)
  hydrogencarbonate + L-glutamine + 2 ATP + H2O = carbamoyl phosphate + L-glutamate + 2 ADP + phosphate + 2 H(+) [RHEA:18633]
  L-glutamine + H2O = L-glutamate + NH4(+) [RHEA:15889]
Step 1 of 1: carbamoyl-phosphate synthase (glutamine-hydrolyzing) (EC 6.3.5.5); carbamoyl-phosphate synthase (ammonia) (EC 6.3.4.16). Genes: carB (SKP52_15520, A0A0A7PL47)
  hydrogencarbonate + L-glutamine + 2 ATP + H2O = carbamoyl phosphate + L-glutamate + 2 ADP + phosphate + 2 H(+) [RHEA:18633]
  hydrogencarbonate + NH4(+) + 2 ATP = carbamoyl phosphate + 2 ADP + phosphate + 2 H(+) [RHEA:18029]

Sub-pathway: L-arginine from L-ornithine and carbamoyl phosphate
Step 2 of 3: argininosuccinate synthase (EC 6.3.4.5). Genes: argG (SKP52_04620, A0A0A7PCK1)
  L-citrulline + L-aspartate + ATP = 2-(N(omega)-L-arginino)succinate + AMP + diphosphate + H(+) [RHEA:10932]
Step 3 of 3: argininosuccinate lyase (EC 4.3.2.1). Genes: argH (SKP52_16775, A0A0A7PM08)
  2-(N(omega)-L-arginino)succinate = fumarate + L-arginine [RHEA:24020]
